L-tryptophan biosynthesis in Ardenticatena maritima

Class: Amino-acid biosynthesis. Proteins placed by automatic annotation (unreviewed entries).

Sub-pathway: L-tryptophan from chorismate
Step 1 of 5: anthranilate synthase (EC 4.1.3.27). Genes: trpE (ARMA_1877, A0A0M9UCY7)
  chorismate + L-glutamine = anthranilate + pyruvate + L-glutamate + H(+) [RHEA:21732]
Step 2 of 5: anthranilate phosphoribosyltransferase (EC 2.4.2.18). Genes: trpD (ARMA_1879, A0A0M8KA80)
  N-(5-phospho-beta-D-ribosyl)anthranilate + diphosphate = 5-phospho-alpha-D-ribose 1-diphosphate + anthranilate [RHEA:11768]
Step 3 of 5: phosphoribosylanthranilate isomerase (EC 5.3.1.24). Genes: trpF (ARMA_1883, A0A0M9UCY9)
  N-(5-phospho-beta-D-ribosyl)anthranilate = 1-(2-carboxyphenylamino)-1-deoxy-D-ribulose 5-phosphate [RHEA:21540]
Step 4 of 5: indole-3-glycerol-phosphate synthase (EC 4.1.1.48). Genes: trpC (ARMA_1880, A0A0M9UD20)
  1-(2-carboxyphenylamino)-1-deoxy-D-ribulose 5-phosphate + H(+) = (1S,2R)-1-C-(indol-3-yl)glycerol 3-phosphate + CO2 + H2O [RHEA:23476]
Step 5 of 5: tryptophan synthase (EC 4.2.1.20). Genes: trpA (ARMA_1886, A0A0M8K7L8), trpB (ARMA_1885, A0A0M8K9G1), trpB (ARMA_0031, A0A0N0RFC2)
  (1S,2R)-1-C-(indol-3-yl)glycerol 3-phosphate + L-serine = D-glyceraldehyde 3-phosphate + L-tryptophan + H2O [RHEA:10532]
